NAD Metabolism in Moraxella cuniculi DSM 21768
Subsystem of EMBL GEMs Moraxella cuniculi DSM 21768, a genome-scale metabolic model of Moraxella cuniculi DSM 21768. It holds 5 reactions and 2 genes.
The model file names no subsystems; reactions are grouped by the subsystem or pathway that their identifiers have in BiGG, VMH, KEGG or MetaCyc, so a group may be only a fragment of its pathway.

reaction | equation | compartment | EC | gene rule | PMID
NADS2: Nicotinate-mononucleotide adenylyltransferase | ATP + Deamino-NAD+ + L-Glutamine + H2O -> AMP + L-Glutamate + H+ + NAD+ + Diphosphate | cytosol | 6.3.5.1 | WP_076555503.1 | -
NMNHYD: Nicotinamide ribonucleotide phosphohydrolase | H2O + NMN -> Phosphate + N Ribosylnicotinamide C11H15N2O5 | cytosol | 3.1.3.5 | WP_076556076.1 | -
PNP: Purine nucleoside phosphorylase | Phosphate + N Ribosylnicotinamide C11H15N2O5 <-> H+ + Nicotinamide + Alpha-D-Ribose 1-phosphate | cytosol | 2.4.2.1 | - | -
NP1: Nucleotide phosphatase | H+ + Nicotinate + Alpha-D-Ribose 1-phosphate -> Phosphate + Nicotinate D-ribonucleoside | cytosol | 2.4.2.1 | - | -
NICRNS: Nicotinate D-ribonucleotide synthase (ATP) | ATP + Nicotinate D-ribonucleoside -> ADP + H+ + Nicotinate D-ribonucleotide | cytosol | 2.7.1.173 | WP_076556076.1 | -

Genes: WP_076555503.1, WP_076556076.1